# Nicotinate and nicotinamide metabolism - Vidua macroura (Pin-tailed whydah)
KEGG pathway vmc00760
Organism: Vidua macroura (Pin-tailed whydah) (Eukaryotes > Animals > Birds > Passeriformes)
The steps and any description are KEGG's general ones. This genome's genes are matched to them by orthology.
Only part of this genome's gene assignments is listed here.
Class: Metabolism > Metabolism of cofactors and vitamins

Reactions
* Nicotinate D-ribonucleotide <=> Deamino-NAD+. ATP + Nicotinate D-ribonucleotide <=> Diphosphate + Deamino-NAD+ (R03005, EC 2.7.7.1, 2.7.7.18). Catalysed by nicotinamide mononucleotide adenylyltransferase: NMNAT2 (128811225), NMNAT1 (128818182).
* Deamino-NAD+ => NAD+. ATP + Deamino-NAD+ + L-Glutamine + H2O <=> AMP + Diphosphate + NAD+ + L-Glutamate (R00257, EC 6.3.5.1). Catalysed by NAD+ synthase (glutamine-hydrolysing): NADSYN1 (128809406).
* Nicotinate D-ribonucleotide <=> Nicotinate. Nicotinate D-ribonucleotide + Diphosphate + ADP + Orthophosphate <=> Nicotinate + 5-Phospho-alpha-D-ribose 1-diphosphate + ATP + H2O + H+ (R01724, EC 6.3.4.21). Catalysed by nicotinate phosphoribosyltransferase: NAPRT (128808353).
* Nicotinate D-ribonucleotide => Nicotinate D-ribonucleoside. Nicotinate D-ribonucleotide + H2O <=> Nicotinate D-ribonucleoside + Orthophosphate (R03346, EC 3.1.3.5). Catalysed by 5'-nucleotidase: NT5C1B (128805070), 128808396, NT5C2 (128810612), NT5M (128815473), NT5C (128816774), NT5C1A (128819131), 128820203; 5'-nucleotidase: NT5E (128805642).
* Nicotinate D-ribonucleoside => Nicotinate D-ribonucleotide. Nicotinate D-ribonucleotide + ADP <=> Nicotinate D-ribonucleoside + ATP (R03347, EC 2.7.1.173). Catalysed by nicotinamide/nicotinate riboside kinase: 128813314, NMRK2 (128819407), NMRK1 (128822103).
* Deamino-NAD+ => Nicotinate D-ribonucleotide. Deamino-NAD+ + H2O <=> AMP + Nicotinate D-ribonucleotide (R03004, EC 3.6.1.22, 3.6.1.9). Catalysed by ectonucleotide pyrophosphatase/phosphodiesterase family member 1/3: ENPP1 (128804481), ENPP3 (128804482); NAD+ diphosphatase: NUDT13 (128810926).
* NAD+ => Nicotinamide. NAD+ + H2O <=> Nicotinamide + ADP-ribose (R00102, EC 3.2.2.6). Catalysed by ADP-ribosyl cyclase 2: 128806222.
* 1-Methylnicotinamide => N1-Methyl-4-pyridone-5-carboxamide. 1-Methylnicotinamide + Oxygen + H2O <=> N1-Methyl-4-pyridone-5-carboxamide + Hydrogen peroxide + H+ (R04085, EC 1.2.3.1). Catalysed by aldehyde oxidase: AOX1 (128809996).
* 1-Methylnicotinamide => N1-Methyl-2-pyridone-5-carboxamide. 1-Methylnicotinamide + Oxygen + H2O <=> N1-Methyl-2-pyridone-5-carboxamide + Hydrogen peroxide + H+ (R08408, EC 1.2.3.1). Catalysed by aldehyde oxidase: AOX1.
* NAD+ => Nicotinamide D-ribonucleotide. NAD+ + H2O <=> AMP + Nicotinamide D-ribonucleotide (R00103, EC 3.6.1.22, 3.6.1.9). Catalysed by ectonucleotide pyrophosphatase/phosphodiesterase family member 1/3: ENPP1, ENPP3; NAD+ diphosphatase: NUDT13.
* Nicotinamide D-ribonucleotide <=> NAD+. ATP + Nicotinamide D-ribonucleotide <=> Diphosphate + NAD+ (R00137, EC 2.7.7.1, 2.7.7.18). Catalysed by nicotinamide mononucleotide adenylyltransferase: NMNAT2, NMNAT1.
* NAD+ => NADP+. ATP + NAD+ <=> ADP + NADP+ (R00104, EC 2.7.1.23). Catalysed by NAD+ kinase: NADK (128818380), NADK2 (128821739).
* NADP+ => Nicotinamide. NADP+ + Nicotinate <=> Nicotinamide + Nicotinic acid adenine dinucleotide phosphate (R00119, EC 2.4.99.20). Catalysed by ADP-ribosyl cyclase 2: 128806222.
* NAD+ => Nicotinamide. NAD+ + Histone N6-acetyl-L-lysine + H2O <=> Nicotinamide + Histone-L-lysine + O-Acetyl-ADP-ribose + H+ (R10633, EC 2.3.1.286). Catalysed by NAD-dependent protein deacetylase sirtuin 3: SIRT3 (128808330); NAD-dependent protein deacetylase sirtuin 5: SIRT5 (128813468).
* NAD+ => Nicotinamide. NAD+ + Protein N6-acetyl-L-lysine + H2O <=> Nicotinamide + Protein lysine + O-Acetyl-ADP-ribose + H+ (R10634, EC 2.3.1.286). Catalysed by NAD-dependent protein deacetylase sirtuin 3: SIRT3; NAD-dependent protein deacetylase sirtuin 5: SIRT5.
* NAD+ <=> NADP+. NADPH + NAD+ + H+ <=> NADP+ + NADH + H+ (R13176, EC 7.1.1.1). Catalysed by proton-translocating NAD(P)+ transhydrogenase: NNT (128822592).
* Nicotinamide D-ribonucleotide <=> Nicotinamide. Nicotinamide D-ribonucleotide + Diphosphate <=> Nicotinamide + 5-Phospho-alpha-D-ribose 1-diphosphate (R01271, EC 2.4.2.12). Catalysed by nicotinamide phosphoribosyltransferase: NAMPT (128807839).
* Nicotinamide D-ribonucleotide => Nicotinamide-beta-riboside. Nicotinamide D-ribonucleotide + H2O <=> Nicotinamide-beta-riboside + Orthophosphate (R02323, EC 3.1.3.5). Catalysed by 5'-nucleotidase: NT5C1B, 128808396, NT5C2, NT5M, NT5C, NT5C1A, 128820203; 5'-nucleotidase: NT5E.
* Nicotinamide-beta-riboside => Nicotinamide D-ribonucleotide. ATP + Nicotinamide-beta-riboside <=> ADP + Nicotinamide D-ribonucleotide (R02324, EC 2.7.1.22). Catalysed by nicotinamide/nicotinate riboside kinase: 128813314, NMRK2, NMRK1.

Modules complete in this genome
* NAD biosynthesis, tryptophan => quinolinate => NAD (M00912)
